Urate degradation in Rhizopus microsporus ATCC 52813

Class: Purine metabolism. Proteins placed by automatic annotation (unreviewed entries).

Sub-pathway: (S)-allantoin from urate
Step 1 of 3: factor independent urate hydroxylase (EC 1.7.3.3). Genes: RHIMIDRAFT_294860 (A0A2G4SJ18)
  urate + O2 + H2O = 5-hydroxyisourate + H2O2 [RHEA:21368]

Not placed at a step:
Other members. Genes: RHIMIDRAFT_309173 (A0A2G4SLK7)
